Protein translocation > chloroplast > thylakoid membrane SRP insertion system > stromal sorting factor (STIC2)
Actinidia chinensis, MapMan bin assignment (PLAZA 5.0)

Identifier: 23.1.7.2
Parent bin: Protein translocation > chloroplast > thylakoid membrane SRP insertion system

Genes assigned to this bin (3):
- Actinidia23107
- Actinidia38669
- Actinidia14131
